# 476101 targets

Organism: Arabidopsis lyrata
Source: PlantRegMap
Method: promoter scan with the factor's binding motif, no further support

Genes with the motif in their promoter (383):
311240 311525 312224 314116 314206 315838 318977 319381 319832 320708 321348 322448 323258 323436 324657 324725 326599 327036 328625 329112 329352 330484 332107 333087 334084
335029 335795 337343 338056 338633 340509 341309 342068 342687 342768 343052 344625 346013 347008 347712 349378 349389 352687 353309 353562 354739 354992 355779 355832 356317
357101 357655 358858 359121 359344 359589 470386 470656 470791 470966 470987 471087 471157 471542 471555 471652 471669 471721 471723 471749 471769 472063 472130 472158 472714
472924 473169 473170 473366 473593 473639 473664 473822 473911 474271 474828 475064 475086 475124 475177 475237 475325 475736 476226 476606 476988 477038 477150 477244 477329
477351 477396 477490 477531 477952 477964 478184 478227 478229 478296 478326 478575 478590 478591 478628 478848 478973 479007 479152 479515 479531 479750 479868 480003 480192
480586 480636 480637 480858 480940 481168 481267 481294 481302 481314 481377 481430 481450 481571 481882 481966 482168 482182 482608 483032 483376 483444 483950 484026 484176
484308 484562 484568 484662 484897 484900 485035 485210 485279 485385 485467 485548 485660 485786 486060 486074 486240 486635 486781 486833 486926 487167 487479 487613 487625
487778 487837 487896 487908 488158 488326 488413 488576 488799 488814 488888 488913 489025 489047 489175 489237 490140 490155 490495 490753 490933 491161 491190 491213 491654
491906 491951 492139 492153 492259 492327 492364 492523 493104 493105 493124 493143 493294 493634 493768 493781 493874 493880 493891 494196 494258 494340 494520 494545 495196
495325 495585 495790 495829 495959 496030 496088 496103 496497 496546 497147 497270 887478 887734 887758 887894 888142 888198 890114 890188 890769 890803 891274 891555 891774
894626 894965 895780 896727 896994 897037 898576 898699 898746 900027 902899 903316 903317 903921 905516 905519 905521 905526 905807 907180 907997 908097 908129 908477 909883
910083 911263 912905 913378 913669 914792 915341 915734 916168 916858 917565 918141 918702 919238 919539 919768 920338 920640 921065 921122 921217 921631 922245 922403 922976
923061 923379 923386 924122 924417 925128 925331 926295 926580 927178 928844 929227 929544 930062 930222 930449 931039 931062 931117 931243 932042 932703 932800 933611 933612
934539 934672 934969 935114 935233 935287 935757 935945 936415 936577 937263 937361 937371 937918 938054 938200 938718 938721 939308 939693 939759 940017 940289 940290 940326
940341 940511 940531 940546 940600 940796 941537 941545 942505 942732 943349 943434 944040 944668 944690 944807 944827 945353 945414 946494 947028 947396 947463 947578 948026
948509 948513 948636 949118 949644 950101 950416 952614
